Exchange and demand reactions in Staphylococcus massiliensis CCUG 55927
Subsystem of EMBL GEMs Staphylococcus massiliensis CCUG 55927, a genome-scale metabolic model of Staphylococcus massiliensis CCUG 55927. It holds 124 reactions.

Boundary reactions, extracellular space, both ways: H2O; 2',3'-Cyclic AMP; 2',3'-Cyclic CMP; 2',3'-Cyclic GMP; Meso-2,6-Diaminoheptanedioate; H+; 2-Phosphoglycolate; L-Leucine; L-alanine-D-glutamate-meso-2,6-diaminoheptanedioate; L-Alanine; Chloride; L-alanine-D-glutamate-meso-2,6-diaminoheptanedioate-D-alanine; Acetaldehyde; N-Acetyl-D-glucosamine; Choline; N-Acetylmuramate; N-Acetylneuraminate; Phosphate; Riboflavin; Adenosine; Ammonium; L-Malate; D-Alanyl-D-alanine; D-Alanine; Glycine; L-Serine; L-Threonine; L-Arginine; Allantoin; Cys-Gly; N-Acetyl-D-glucosamine(anhydrous)N-Acetylmuramic acid; Fe3+; L-Lysine; Ornithine; L-Aspartate; Potassium; L-Proline; Beta-Alanine; Butyrate (n-C4:0); Calcium; 1,5-Diaminopentane; Cellulose (n=6 repeating units); Magnesium; Mn2+; Co2+; Zinc; Succinate; Formate; CO2; L-Carnitine; Cu2+; Cu+; O2; L-Glutamate; Cytidine; D-Lactate; Deoxyribose; D-Serine; Ethanolamine; D-Fructose 6-phosphate; Fe2+; D-Fructose; Fumarate; Glycerophosphoglycerol; Sn-Glycero-3-phospho-1-inositol; D-Glucose 6-phosphate; D-Glucosamine 6-phosphate; D-Glyceraldehyde; Glycine betaine; Glycolate; Glycerol; Guanosine; Guanine; Hydrogen sulfide; L-Histidine; 4-Hydroxyphenylacetate; Hypoxanthine; L-Isoleucine; Myo-Inositol; Lactose; L-alanine-L-glutamate; L-Lactate; D-Mannose 6-phosphate; Two linked disacharide pentapeptide murein units (uncrosslinked, middle of chain); Two disacharide linked murein units, pentapeptide crosslinked tetrapeptide (A2pm->D-ala) (middle of chain); Two disacharide linked murein units, pentapeptide corsslinked tripeptide (A2pm->A2pm) (middle of chain); Three linked disacharide pentapeptide murein units (uncrosslinked, middle of chain); Three disacharide linked murein units (pentapeptide crosslinked tetrapeptide (A2pm->D-ala) tetrapeptide corsslinked tetrapeptide (A2pm->D-ala)) (middle of chain); Two disacharide linked murein units, tetrapeptide corsslinked tetrapeptide (A2pm->D-ala) (middle of chain); Three disacharide linked murein units (tetrapeptide crosslinked tetrapeptide (A2pm->D-ala) & tetrapeptide corsslinked tetrapeptide (A2pm->D-ala)) (middle of chain); Two linked disacharide pentapeptide and tetrapeptide murein units (uncrosslinked, middle of chain); Two linked disacharide tetrapeptide murein units (uncrosslinked, middle of chain); Two linked disacharide tetrapeptide and tripeptide murein units (uncrosslinked, middle of chain); Two linked disacharide pentapeptide and tripeptide murein units (uncrosslinked, middle of chain); Melibiose; L-Methionine; L Methionine S oxide; L methionine R oxide; Molybdate; Undecaprenyl-diphospho-N-acetylmuramoyl-(N-acetylglucosamine)-L-ala-D-glu-meso-2,6-diaminopimeloyl-D-ala-D-ala; Undecaprenyl diphosphate; NMN; Nitrite; Nitrate; Nitric oxide; Uridine; O-Phospho-L-serine; Putrescine; Sulfate; L-Valine; Raffinose; Spermidine; Urea; Sulfur; Sucrose; Sulfoacetate; Thiamin; Thymidine; Trehalose; Uracil.

Boundary reactions, cytosol, leaves the system: 4-Hydroxy-benzyl alcohol; Bis-molybdopterin guanine dinucleotide; Heme O; Siroheme.